Organism: Tanticharoenia sakaeratensis NBRC 103193. Proteins placed by automatic annotation (unreviewed entries).

Sub-pathway: (R)-pantothenate from (R)-pantoate and beta-alanine
Step 1 of 1: pantoate--beta-alanine ligase (AMP-forming) (EC 6.3.2.1). Genes: panC (Tasa_019_059, A0A0D6ML37)
  (R)-pantoate + beta-alanine + ATP = (R)-pantothenate + AMP + diphosphate + H(+) [RHEA:10912]

Pathway: (R)-pantothenate biosynthesis (cofactor biosynthesis) in Tanticharoenia sakaeratensis NBRC 103193.
